Vitamins and Cofactor Biosynthesis in Paenarthrobacter aurescens TC1
Subsystem of EMBL GEMs Paenarthrobacter aurescens TC1, a genome-scale metabolic model of Paenarthrobacter aurescens TC1. It holds 3 reactions and 4 genes.
The model file names no subsystems; reactions are grouped by the subsystem or pathway that their identifiers have in BiGG, VMH, KEGG or MetaCyc, so a group may be only a fragment of its pathway.

reaction | equation | compartment | EC | gene rule | PMID
ACPS: Acyl Carrier Protein Synthase | CoA + H2O => 2 H+ + Pantetheine 4'-phosphate + Adenosine 3',5'-bisphosphate | cytosol | 3.6.1.- | WP_043806312.1 | -
MECDPDH4: 2C-methyl-D-erythritol 2,4 cyclodiphosphate dehydratase | 2-C-methyl-D-erythritol 2,4-cyclodiphosphate + H+ + Ferredoxin (reduced form 4:2) => 1-hydroxy-2-methyl-2-(E)-butenyl 4-diphosphate + H2O + Ferredoxin (oxidized form 4:2) | cytosol | - | ispG | -
PPNCL: Phosphopantothenate-cysteine ligase | D-4'-Phosphopantothenate + CTP + L-Cysteine => N-((R)-4-Phosphopantothenoyl)-L-cysteine + CDP + H+ + Phosphate | cytosol | 6.3.2.5 | WP_011773300.1 or WP_011774944.1 | -